Terpenoid backbone biosynthesis in Pseudomonas oleovorans MOIL14HWK12
Subsystem of AGORA2 Pseudomonas oleovorans MOIL14HWK12, a genome-scale metabolic model of Pseudomonas oleovorans MOIL14HWK12, version 2.01. It holds 17 reactions and 9 genes.
Reactions are grouped by the subsystem they have in other AGORA2 strains.

reaction | equation | compartment | EC | gene rule | PMID
DXPS: 1-deoxy-D-xylulose 5-phosphate synthase | Glyceraldehyde 3-phosphate + H+ + Pyruvate => CO2 + 1-deoxy-D-xylulose 5-phosphate | cytoplasm | 4.1.3.37 | g.206609.CDS.3812 | -
DXPRIr: 1-deoxy-D-xylulose reductoisomerase, reversible | 1-deoxy-D-xylulose 5-phosphate + H+ + NADPH <=> 2-C-methyl-D-erythritol 4-phosphate + NADP+ | cytoplasm | 1.1.1.267 | g.206609.CDS.2559 | -
MEPCT: 2-C-methyl-D-erythritol 4-phosphate cytidylyltransferase | 2-C-methyl-D-erythritol 4-phosphate + CTP + H+ => 4-(cytidine 5-diphospho)-2-C-methyl-D-erythritol + Diphosphate | cytoplasm | 2.7.7.60 | g.206609.CDS.2675 | -
CDPMEK: 4-(cytidine 5-diphospho)-2-C-methyl-D-erythritol kinase | 4-(cytidine 5-diphospho)-2-C-methyl-D-erythritol + ATP => 2-phospho-4-(cytidine 5-diphospho)-2-C-methyl-D-erythritol + ADP + H+ | cytoplasm | 2.7.1.148 | g.206609.CDS.2893 | -
MECDPS: 2-C-methyl-D-erythritol 2,4-cyclodiphosphate synthase | 2-phospho-4-(cytidine 5-diphospho)-2-C-methyl-D-erythritol => 2-C-methyl-D-erythritol 2,4-cyclodiphosphate + CMP | cytoplasm | 4.6.1.12 | g.206609.CDS.2279 | -
MECDPDH2: 2C-methyl-D-erythritol 2,4 cyclodiphosphate dehydratase | 2-C-methyl-D-erythritol 2,4-cyclodiphosphate + NADH => 1-hydroxy-2-methyl-2-(E)-butenyl 4-diphosphate + H2O + NAD+ | cytoplasm | 1.17.7.1 | g.206609.CDS.725 | -
DMPPS: 1-hydroxy-2-methyl-2-(E)-butenyl 4-diphosphate reductase (dmpp) | 1-hydroxy-2-methyl-2-(E)-butenyl 4-diphosphate + H+ + NADH => Dimethylallyl diphosphate + H2O + NAD+ | cytoplasm | 1.17.1.2 | g.206609.CDS.3529 | -
DMPPS2r: 4-hydroxy-3-methylbut-2-enyl diphosphate reductase (NADP), reversible | 1-hydroxy-2-methyl-2-(E)-butenyl 4-diphosphate + H+ + NADPH <=> Dimethylallyl diphosphate + H2O + NADP+ | cytoplasm | 1.17.1.2 | g.206609.CDS.3529 | -
IPDPS: 1-hydroxy-2-methyl-2-(E)-butenyl 4-diphosphate reductase (ipdp) | 1-hydroxy-2-methyl-2-(E)-butenyl 4-diphosphate + H+ + NADH => H2O + Isopentenyl diphosphate + NAD+ | cytoplasm | 1.17.1.2 | g.206609.CDS.3529 | -
GGTT: geranylgeranyltranstransferase | 2-trans,6-trans,10-trans-geranylgeranyl diphosphate(3-) + Isopentenyl diphosphate => all-trans-Pentaprenyl diphosphate + Diphosphate | cytoplasm | 2.5.1.81 | g.206609.CDS.2039 | -
PPTT: trans-pentaprenyltranstransferase | Isopentenyl diphosphate + all-trans-Pentaprenyl diphosphate => all-trans-Hexaprenyl diphosphate + Diphosphate | cytoplasm | 2.5.1.90 | g.206609.CDS.2039 | -
HEXTT: trans-hexaprenyltranstransferase | all-trans-Hexaprenyl diphosphate + Isopentenyl diphosphate => all-trans-Heptaprenyl diphosphate + Diphosphate | cytoplasm | 2.5.1.30 | g.206609.CDS.2039 | -
HETT: all-trans-Heptaprenyltransferase | all-trans-Heptaprenyl diphosphate + Isopentenyl diphosphate => all-trans-Octaprenyl diphosphate + Diphosphate | cytoplasm | 2.5.1.90 | g.206609.CDS.2039 | -
IPDPS2: isopentenyl-diphosphateNAD(P)+ oxidoreductase | 1-hydroxy-2-methyl-2-(E)-butenyl 4-diphosphate + H+ + NADPH => H2O + Isopentenyl diphosphate + NADP+ | cytoplasm | 1.17.1.2 | g.206609.CDS.3529 | -
GGT: geranylgeranyltransferase | 2 2-trans,6-trans,10-trans-geranylgeranyl diphosphate(3-) <=> Prephytoene diphosphate + Diphosphate | cytoplasm | 2.5.1.32 | g.206609.CDS.2932 | -
PPHTDK: geranylgeranyltransferase | Prephytoene diphosphate <=> Phytoene + Diphosphate | cytoplasm | 2.5.1.32 | g.206609.CDS.2932 | -
PPHTDT: geranylgeranyltransferase | Prephytoene diphosphate <=> 15-cis-Phytoene + Diphosphate | cytoplasm | 2.5.1.32 | g.206609.CDS.2932 | -